# Fatty Acid Oxidation (Butanoate) (SMP0372627)

Organism: Bacteroides xylanisolvens XB1A
Category: Metabolite Pathway / Metabolic
Propagated by homology from SMP0001033

## Description
Fatty acid oxidation is also known as beta-oxidation. Fatty acids are an important energy source because they are anhydrous and can be reduced. Fatty acids are good sources of energy as they yield more energy than carbohydrates. The fatty acid oxidation pathway degrades fatty acids into acetyl-CoA under anaerobic and aerobic conditions. Enzymes of this pathway can process short and long chain fatty acids. The first step in the pathway is the conversion of acyl-CoA to enoyl-CoA. The pathway continues in a cycle, each turn removing two carbon atoms from the input acyl-CoA to produce acetyl-CoA. Each turn also produces NADH.

## Reactions among these elements
1. Butyryl-CoA + an oxidized electron-transfer flavoprotein  + Hydrogen Ion => Crotonoyl-CoA + Reduced electron-transfer flavoprotein

## Proteins
3-oxoacyl-[acyl-carrier-protein] synthase 2

## Genes in the diagram
menB, BXY_19310, BXY_26570, BXY_20720

## Compounds and other labels in the diagram
3-Hydroxybutyryl-CoA; Acetoacetyl-CoA; Acetyl-CoA; Acyl-CoA; Adenosine monophosphate; Adenosine triphosphate; an oxidized electron-transfer flavoprotein ; Butyric acid; Butyryl-CoA; Coenzyme A; Crotonoyl-CoA; Hydrogen Ion; NAD; NADH; Reduced electron-transfer flavoprotein; Water